Glycogen biosynthesis in Ascodesmis nigricans

Class: Glycan biosynthesis. Proteins placed by automatic annotation (unreviewed entries).

Member: glycogen(starch) synthase (EC 2.4.1.11). Genes: EX30DRAFT_382170 (A0A4S2MQG7)
  [(1->4)-alpha-D-glucosyl](n) + UDP-alpha-D-glucose = [(1->4)-alpha-D-glucosyl](n+1) + UDP + H(+) [RHEA:18549]
Other members. Genes: EX30DRAFT_356255 (A0A4S2MLI4)
